Methane metabolism - Sordaria macrospora
KEGG pathway smp00680
Organism: Sordaria macrospora (Eukaryotes > Fungi > Ascomycetes > Sordariomycetes)
The steps and any description are KEGG's general ones. This genome's genes are matched to them by orthology.
Class: Metabolism > Energy metabolism

[Serine biosynthesis, glycerate-3P => serine (module M00020, complete in this genome)]
Step 1: 3-Phospho-D-glycerate => 3-Phosphonooxypyruvate. 3-Phospho-D-glycerate + NAD+ <=> 3-Phosphonooxypyruvate + NADH + H+ (R01513, EC 1.1.1.95). Catalysed by D-3-phosphoglycerate dehydrogenase / 2-oxoglutarate reductase: SMAC_04507, SMAC_03452.
Step 2: 3-Phosphonooxypyruvate => O-Phospho-L-serine. O-Phospho-L-serine + 2-Oxoglutarate <=> 3-Phosphonooxypyruvate + L-Glutamate (R04173, EC 2.6.1.52). Catalysed by phosphoserine aminotransferase: SMAC_04494.
Step 3: O-Phospho-L-serine => L-Serine. O-Phospho-L-serine + H2O <=> L-Serine + Orthophosphate (R00582, EC 3.1.3.3). Catalysed by phosphoserine phosphatase: SMAC_05447.

[Formaldehyde assimilation, xylulose monophosphate pathway (module M00344, partly present)]
Step 1: Formaldehyde => Glycerone. Reaction R01440. No gene is listed for this step.
Step 2: Glycerone => Glycerone phosphate. ATP + Glycerone <=> ADP + Glycerone phosphate (R01011, EC 2.7.1.29). Catalysed by triose/dihydroxyacetone kinase / FAD-AMP lyase (cyclizing): SMAC_07350, SMAC_02626.
Step 3: Glycerone phosphate <=> D-Fructose 1,6-bisphosphate. D-Fructose 1,6-bisphosphate <=> Glycerone phosphate + D-Glyceraldehyde 3-phosphate (R01068, EC 4.1.2.13). Catalysed by fructose-bisphosphate aldolase, class II: SMAC_08213, SMAC_07347.
Step 4: D-Fructose 1,6-bisphosphate => D-Fructose 6-phosphate. D-Fructose 1,6-bisphosphate + H2O <=> D-Fructose 6-phosphate + Orthophosphate (R00762, EC 3.1.3.11). Catalysed by fructose-1,6-bisphosphatase I: SMAC_03433.

[Further reactions]
  Glycine => L-Serine. 5,10-Methylenetetrahydrofolate + Glycine + H2O <=> Tetrahydrofolate + L-Serine (R00945, EC 2.1.2.1). Catalysed by glycine hydroxymethyltransferase: SMAC_03713, SMAC_07643.
  L-Serine => Hydroxypyruvate. L-Serine + Glyoxylate <=> Hydroxypyruvate + Glycine (R00588, EC 2.6.1.45). Catalysed by alanine-glyoxylate transaminase / serine-glyoxylate transaminase / serine-pyruvate transaminase: SMAC_02504.
  2-Phospho-D-glycerate <=> Phosphoenolpyruvate. 2-Phospho-D-glycerate <=> Phosphoenolpyruvate + H2O (R00658, EC 4.2.1.11). Catalysed by enolase 1/2/3: SMAC_06842, SMAC_00379.
  Acetate <=> Acetyl phosphate. ATP + Acetate <=> ADP + Acetyl phosphate (R00315, EC 2.7.2.1). Catalysed by acetate kinase: SMAC_04303.
  Acetate <=> Acetyl-CoA. ATP + Acetate + CoA <=> AMP + Diphosphate + Acetyl-CoA (R00235, EC 6.2.1.1). Catalysed by acetyl-CoA synthetase: SMAC_04207.
  D-Fructose 6-phosphate => D-Fructose 1,6-bisphosphate. ATP + D-Fructose 6-phosphate <=> ADP + D-Fructose 1,6-bisphosphate (R00756, EC 2.7.1.11). Catalysed by 6-phosphofructokinase 1: SMAC_01314.
  L-Serine => 5,10-Methylenetetrahydromethanopterin. L-Serine + 5,6,7,8-Tetrahydromethanopterin <=> 5,10-Methylenetetrahydromethanopterin + Glycine + H2O (R09099, EC 2.1.2.1). Catalysed by glycine hydroxymethyltransferase: SMAC_03713, SMAC_07643.
  2-Phospho-D-glycerate <=> 3-Phospho-D-glycerate (R01518, EC 5.4.2.12). Catalysed by 2,3-bisphosphoglycerate-independent phosphoglycerate mutase: SMAC_03693.
  Formate => CO2. Formate + NAD+ <=> H+ + CO2 + NADH (R00519, EC 1.17.1.9). Catalysed by formate dehydrogenase: SMAC_02657.
  Formaldehyde <=> S-(Hydroxymethyl)glutathione. Glutathione + Formaldehyde <=> S-(Hydroxymethyl)glutathione (R06982, EC 4.4.1.22). Catalysed by S-(hydroxymethyl)glutathione synthase: SMAC_08712.
  S-(Hydroxymethyl)glutathione => S-Formylglutathione. S-(Hydroxymethyl)glutathione + NAD+ <=> S-Formylglutathione + NADH + H+ (R06983, EC 1.1.1.284). Catalysed by S-(hydroxymethyl)glutathione dehydrogenase / alcohol dehydrogenase: SMAC_06557.
  S-Formylglutathione => Formate. S-Formylglutathione + H2O <=> Formate + Glutathione (R00527, EC 3.1.2.12). Catalysed by S-formylglutathione hydrolase: SMAC_02251.
  Methanol => Formaldehyde. Methanol + Oxygen <=> Formaldehyde + Hydrogen peroxide (R00608, EC 1.1.3.13). Catalysed by alcohol oxidase: SMAC_06860.

[Modules complete in this genome]
  Serine biosynthesis, glycerate-3P => serine (M00020)
